# Coenzyme metabolism > iron-sulfur cluster assembly machinery > plastidial SUF system > assembly phase > SUF-BCD scaffold complex

Organism: Miscanthus sinensis
Source: MapMan bin assignment (PLAZA 5.0)

Coenzyme metabolism > iron-sulfur cluster assembly machinery > plastidial SUF system > assembly phase > SUF-BCD scaffold complex > component SUF-B (2):
Misin06G310600, Misin05G323200

Coenzyme metabolism > iron-sulfur cluster assembly machinery > plastidial SUF system > assembly phase > SUF-BCD scaffold complex > component SUF-C (2):
Misin01G364300, Misin02G343300

Coenzyme metabolism > iron-sulfur cluster assembly machinery > plastidial SUF system > assembly phase > SUF-BCD scaffold complex > component SUF-D (3):
Misin05G076100, Misin06G070900, Misin05G284300

Identifier: 7.11.1.1.1
Parent bin: Coenzyme metabolism > iron-sulfur cluster assembly machinery > plastidial SUF system > assembly phase
Child terms with annotated genes: Coenzyme metabolism > iron-sulfur cluster assembly machinery > plastidial SUF system > assembly phase > SUF-BCD scaffold complex > component SUF-B (2); Coenzyme metabolism > iron-sulfur cluster assembly machinery > plastidial SUF system > assembly phase > SUF-BCD scaffold complex > component SUF-C (2); Coenzyme metabolism > iron-sulfur cluster assembly machinery > plastidial SUF system > assembly phase > SUF-BCD scaffold complex > component SUF-D (3)
